Organism: Punica granatum
Source: MapMan bin assignment (PLAZA 5.0)

Pre-40S nuclear assembly (27):
PGR003G0015, PGR004G0080, PGR004G1892, PGR004G2129, PGR004G2143, PGR031G2027, PGR031G2627, PGR031G2712, PGR042G0151, PGR042G0622, PGR042G1328, PGR042G3440, PGR044G0267, PGR044G0331, PGR044G0614, PGR044G0958, PGR044G0963, PGR044G1528, PGR083G2464, PGR083G2688, PGR088G0006, PGR102G1068, PGR119G1063, PGR119G1746, PGR142G2834,
PGR142G4043, PGR142G4312

Pre-40S nuclear export (5):
PGR031G2058, PGR042G2666, PGR083G0026, PGR083G2770, PGR119G0799

MapMan bin: Protein biosynthesis > ribosome biogenesis > small ribosomal subunit (SSU) > SSU processome
Identifier: 17.1.3.2
Parent bin: Protein biosynthesis > ribosome biogenesis > small ribosomal subunit (SSU)
Child terms with annotated genes: Protein biosynthesis > ribosome biogenesis > small ribosomal subunit (SSU) > SSU processome > pre-40S ribosomal subunit nuclear assembly (27); Protein biosynthesis > ribosome biogenesis > small ribosomal subunit (SSU) > SSU processome > pre-40S ribosomal subunit nuclear export (5)
